Organism: Pollutimonas bauzanensis. Proteins placed by automatic annotation (unreviewed entries).

Sub-pathway: 2,5-dioxopentanoate from D-glucarate
Step 2 of 2: 5-dehydro-4-deoxyglucarate dehydratase (EC 4.2.1.41). Genes: SAMN04488135_111114 (A0A1M5YZZ6)
  5-dehydro-4-deoxy-D-glucarate + H(+) = 2,5-dioxopentanoate + CO2 + H2O [RHEA:24608]

Pathway: D-glucarate degradation (carbohydrate acid metabolism) in Pollutimonas bauzanensis.
